Beta-alanine metabolism in Haemophilus haemolyticus HK386
Subsystem of AGORA2 Haemophilus haemolyticus HK386, a genome-scale metabolic model of Haemophilus haemolyticus HK386, version 2.01. It holds 4 reactions and 9 genes.
Reactions are grouped by the subsystem they have in other AGORA2 strains.

1. Aminobutyraldehyde Dehydrogenase (ABUTD), EC 1.2.1.-, 1.2.1.19, 1.2.1.3
   4-Aminobutanal + Water + Nicotinamide adenine dinucleotide => 4-Aminobutanoate + 2 proton + Nicotinamide adenine dinucleotide - reduced  (cytoplasm)
   Genes: WP_005644692.1 or HMPREF1053_RS06390 or HMPREF1053_RS08140 or WP_005644082.1

2. beta-Alanyl-CoA cmmonia-lyase (BACOAAL)
   beta-Alanyl-CoA <=> proton + Ammonium + acryloyl-CoA(4-)  (cytoplasm)
   Genes: WP_005644324.1 or HMPREF1053_RS07160

3. N-(D-1-carboxyethyl)-beta-alanine:NAD+ oxidoreductase(beta-alanine-forming) (CEBALAOR)
   beta-Alanopine + Water + Nicotinamide adenine dinucleotide <=> beta-alanine + proton + Nicotinamide adenine dinucleotide - reduced + Pyruvate  (cytoplasm)
   Genes: HMPREF1053_RS00265

4. N-Acetyl-beta-alanine amidohydrolase (NABALAAH)
   Water + N-Acetyl-beta-alanine <=> Acetate + beta-alanine  (cytoplasm)
   Genes: WP_005646208.1 or HMPREF1053_RS02410

Genes: WP_005644692.1, HMPREF1053_RS06390, HMPREF1053_RS08140, WP_005644082.1, WP_005644324.1, HMPREF1053_RS07160, HMPREF1053_RS00265, WP_005646208.1, HMPREF1053_RS02410